2653933.3 (emmamglass/ProbioticsAndWomensHealth): Streptomycin biosynthesis
Organism: Citrobacter telavivensis
5 reactions and 18 genes.
The model file names no subsystems; reactions are grouped by the subsystem or pathway that their identifiers have in BiGG, VMH, KEGG or MetaCyc, so a group may be only a fragment of its pathway.
Identifiers like caf:AL524_10175 are KEGG genes, often of other species, which seem to stand in for this genome's matching genes.

- ATP + D-Glucose <=> ADP + H+ + D-glucose-6-phosphate in the cytosol. Hexokinase (EC 2.7.1.1, 2.7.1.2), encoded by caf:AL524_10175 or myl:C3E77_01360 or jal:BZG29_12375 or rdp:RD2015_3675 or jag:GJA_2998 or hhl:Halha_2127 or mlo:mlr3412 or chy:CHY_0270 or mfla:GO485_10425 or rca:Rcas_2754 or caba:SBC2_11180.
- Inositol 3-phosphate + H2O => Phosphate + L-Inositol in the cytosol. Myo-Inositol-1(Or 4)-Monophosphatase (EC 3.1.3.25), encoded by caf:AL524_09470.
- L-Inositol + NAD <=> 2-Inosose + NADH + H+ in the cytosol. myo-Inositol:NAD+ 2-oxidoreductase (EC 1.1.1.18), encoded by abac:LuPra_02141 or muh:HYN43_022425 or aeb:C6I20_04155.
- Glucose-1-phosphate + TTP <=> PPi + dTDPglucose in the cytosol. Dttp:Alpha-D-Glucose-1-Phosphate Thymidylyltransferase (EC 2.7.7.24), encoded by caf:AL524_03430.
- dTDPglucose => dTDP-4-oxo-6-deoxy-D-glucose + H2O in the cytosol. Dtdp-Glucose 4,6-Dehydratase (EC 4.2.1.46), encoded by caf:AL524_03425 or hma:rrnAC2178.